Organism: Cenchrus purpureus
Source: MapMan bin assignment (PLAZA 5.0)

Genes assigned to this bin (2):
- GWHGAORA032719
- GWHGAORA043617

MapMan bin: Chromatin organisation > post-translational histone modification > histone lysine methylation > JmjC group histone demethylase activities > histone demethylase (PKDM11)
Identifier: 12.3.3.8.7
Parent bin: Chromatin organisation > post-translational histone modification > histone lysine methylation > JmjC group histone demethylase activities
